Glycerolipid metabolism - Peribacillus sp. R9-11
KEGG pathway peri00561
Organism: Peribacillus sp. R9-11 (Prokaryotes > Bacteria > Bacilli > Peribacillus)
The steps and any description are KEGG's general ones. This genome's genes are matched to them by orthology.
Class: Metabolism > Lipid metabolism

## Acylglycerol degradation (module M00098, partly present)
(1) Triacylglycerol => 1,2-Diacyl-sn-glycerol. Triacylglycerol + H2O <=> 1,2-Diacyl-sn-glycerol + Fatty acid (R02250, EC 3.1.1.3). Catalysed by triacylglycerol lipase: RE409_25780.
(2) 1,2-Diacyl-sn-glycerol => 1-Acylglycerol. 1,2-Diacyl-sn-glycerol + H2O <=> 1-Acylglycerol + Fatty acid (R02687, EC 3.1.1.3). Catalysed by triacylglycerol lipase: RE409_25780.
(3) 1-Acylglycerol => Glycerol. Reaction R01351. No gene is listed for this step.

## Further reactions
  1-Acyl-sn-glycerol 3-phosphate => Phosphatidate. Phosphatidate + CoA <=> 1-Acyl-sn-glycerol 3-phosphate + Acyl-CoA (R02241, EC 2.3.1.51). Catalysed by 1-acyl-sn-glycerol-3-phosphate acyltransferase: RE409_18030.
  Glycerol => sn-Glycerol 3-phosphate. ATP + Glycerol <=> ADP + sn-Glycerol 3-phosphate (R00847, EC 2.7.1.30). Catalysed by glycerol kinase: glpK (RE409_06065), glpK (RE409_24625).
  Acyl phosphate + sn-Glycerol 3-phosphate => 1-Acyl-sn-glycerol 3-phosphate. Acyl phosphate + sn-Glycerol 3-phosphate <=> 1-Acyl-sn-glycerol 3-phosphate + Orthophosphate (R12241, EC 2.3.1.275). Catalysed by acyl phosphate:glycerol-3-phosphate acyltransferase: plsY (RE409_12475), plsY (RE409_23815).
  1,2-Diacyl-sn-glycerol => Phosphatidate. ATP + 1,2-Diacyl-sn-glycerol <=> ADP + Phosphatidate (R02240, EC 2.7.1.107). Catalysed by diacylglycerol kinase (ATP): RE409_02135.
  Diglucosyldiacylglycerol => Glycerophosphoglycoglycerolipid. Phosphatidylglycerol + Diglucosyldiacylglycerol <=> 1,2-Diacyl-sn-glycerol + Glycerophosphoglycoglycerolipid (R05081, EC 2.7.8.20). Catalysed by lipoteichoic acid synthase: RE409_18885, RE409_25625, RE409_26295.
  alpha-Kojibiosyldiacylglycerol => Glycerophosphoglycoglycerolipid. Phosphatidylglycerol + alpha-Kojibiosyldiacylglycerol <=> 1,2-Diacyl-sn-glycerol + Glycerophosphoglycoglycerolipid (R10849, EC 2.7.8.20). Catalysed by lipoteichoic acid synthase: RE409_18885, RE409_25625, RE409_26295.
  D-Glyceraldehyde <=> D-Glycerate. D-Glyceraldehyde + NAD+ + H2O <=> D-Glycerate + NADH + H+ (R01752, EC 1.2.1.3). Catalysed by aldehyde dehydrogenase (NAD+): RE409_05525, RE409_07345, RE409_15890.
  D-Glycerate => 2-Phospho-D-glycerate. D-Glycerate + ATP <=> 2-Phospho-D-glycerate + ADP (R08572, EC 2.7.1.165). Catalysed by glycerate 2-kinase: RE409_13680.
  3-Hydroxypropanal => Propane-1,3-diol. Propane-1,3-diol + NAD+ <=> 3-Hydroxypropanal + NADH + H+ (R03119, EC 1.1.1.202). Catalysed by 1,3-propanediol dehydrogenase: RE409_27960, RE409_29410.
  Acyl-[acyl-carrier protein] => Acyl phosphate. Acyl-[acyl-carrier protein] + Orthophosphate <=> Acyl phosphate + Acyl-carrier protein (R12240, EC 2.3.1.274). Catalysed by phosphate acyltransferase: plsX (RE409_08580).
